Intestinal Polyposis, Osteomas, Sebaceous Cysts
Mus musculus, Rat Genome Database disease ontology annotations

Identifier: DOID:9005773
Synonyms: Polyposis coli and multiple hard and soft tissue tumors
Parent terms: is a Gardner Syndrome
Evidence codes: ISO sequence orthology

Genes annotated directly (1):
- Apc (APC, WNT signaling pathway regulator): ISO from ClinVar PMID:25741868
